One subsystem of AGORA2 Lactobacillus murinus ERR2221126, a genome-scale metabolic model of Lactobacillus murinus ERR2221126, version 2.01: 133 reactions and 93 genes (part 2 of 2).
Reactions are grouped by the subsystem they have in other AGORA2 strains.

55. Glycyl-L-phenylalanine transport via ABC system
   ATP [cytoplasm] + Glycylphenylalanine [extracellular] + H2O [cytoplasm] => ADP [cytoplasm] + Glycylphenylalanine [cytoplasm] + H+ [cytoplasm] + phosphate [cytoplasm]
   Genes: ERR2221126.contigs.RAST.CDS.1755 or ERR2221126.contigs.RAST.CDS.1485 or ERR2221126.contigs.RAST.CDS.1077 or ERR2221126.contigs.RAST.CDS.1757 or ERR2221126.contigs.RAST.CDS.1483 or ERR2221126.contigs.RAST.CDS.1079 or ERR2221126.contigs.RAST.CDS.1754 or ERR2221126.contigs.RAST.CDS.1076 or ERR2221126.contigs.RAST.CDS.1484 or ERR2221126.contigs.RAST.CDS.360 or ERR2221126.contigs.RAST.CDS.1762 or ERR2221126.contigs.RAST.CDS.1374 or ERR2221126.contigs.RAST.CDS.1758 or ERR2221126.contigs.RAST.CDS.1080 or ERR2221126.contigs.RAST.CDS.1924 or ERR2221126.contigs.RAST.CDS.1481 or ERR2221126.contigs.RAST.CDS.1760 or ERR2221126.contigs.RAST.CDS.541

56. Glycyl-L-proline transport via ABC system
   ATP [cytoplasm] + Glycylproline [extracellular] + H2O [cytoplasm] => ADP [cytoplasm] + Glycylproline [cytoplasm] + H+ [cytoplasm] + phosphate [cytoplasm]
   Genes: ERR2221126.contigs.RAST.CDS.1485 or ERR2221126.contigs.RAST.CDS.1077 or ERR2221126.contigs.RAST.CDS.1755 or ERR2221126.contigs.RAST.CDS.1079 or ERR2221126.contigs.RAST.CDS.1483 or ERR2221126.contigs.RAST.CDS.1757 or ERR2221126.contigs.RAST.CDS.1484 or ERR2221126.contigs.RAST.CDS.1076 or ERR2221126.contigs.RAST.CDS.1754 or ERR2221126.contigs.RAST.CDS.360 or ERR2221126.contigs.RAST.CDS.1762 or ERR2221126.contigs.RAST.CDS.1374 or ERR2221126.contigs.RAST.CDS.1758 or ERR2221126.contigs.RAST.CDS.1080 or ERR2221126.contigs.RAST.CDS.1924 or ERR2221126.contigs.RAST.CDS.1481 or ERR2221126.contigs.RAST.CDS.1760 or ERR2221126.contigs.RAST.CDS.541

57. Glycyl-L-tyrosine transport via ABC system
   ATP [cytoplasm] + Glycyl-L-tyrosine [extracellular] + H2O [cytoplasm] => ADP [cytoplasm] + Glycyl-L-tyrosine [cytoplasm] + H+ [cytoplasm] + phosphate [cytoplasm]
   Genes: ERR2221126.contigs.RAST.CDS.1755 or ERR2221126.contigs.RAST.CDS.1077 or ERR2221126.contigs.RAST.CDS.1485 or ERR2221126.contigs.RAST.CDS.1079 or ERR2221126.contigs.RAST.CDS.1483 or ERR2221126.contigs.RAST.CDS.1757 or ERR2221126.contigs.RAST.CDS.1754 or ERR2221126.contigs.RAST.CDS.1076 or ERR2221126.contigs.RAST.CDS.1484 or ERR2221126.contigs.RAST.CDS.360 or ERR2221126.contigs.RAST.CDS.1374 or ERR2221126.contigs.RAST.CDS.1762 or ERR2221126.contigs.RAST.CDS.1758 or ERR2221126.contigs.RAST.CDS.1080 or ERR2221126.contigs.RAST.CDS.1924 or ERR2221126.contigs.RAST.CDS.1481 or ERR2221126.contigs.RAST.CDS.1760 or ERR2221126.contigs.RAST.CDS.541

58. Glycine Reversible Transport via Proton Symport
   Glycine [extracellular] + H+ [extracellular] <=> Glycine [cytoplasm] + H+ [cytoplasm]
   Genes: ERR2221126.contigs.RAST.CDS.267 or ERR2221126.contigs.RAST.CDS.1132

59. H2O Transport via Diffusion
   H2O [extracellular] <=> H2O [cytoplasm]

60. Heme transport via ABC system, EC 3.6.3.41
   ATP [cytoplasm] + H2O [cytoplasm] + Protoheme [extracellular] => ADP [cytoplasm] + H+ [cytoplasm] + Protoheme [cytoplasm] + phosphate [cytoplasm]

61. hexanesulfonate transport via ABC system
   ATP [cytoplasm] + H2O [cytoplasm] + hexanesulfonate [extracellular] => ADP [cytoplasm] + H+ [cytoplasm] + hexanesulfonate [cytoplasm] + phosphate [cytoplasm]
   Genes: unknown gene and ERR2221126.contigs.RAST.CDS.1562 and unknown gene

62. Mercury (Hg+2) ABC transporter
   ATP [cytoplasm] + H2O [cytoplasm] + Hg2+ [cytoplasm] => ADP [cytoplasm] + H+ [cytoplasm] + Hg2+ [extracellular] + phosphate [cytoplasm]
   Genes: ERR2221126.contigs.RAST.CDS.1565 or ERR2221126.contigs.RAST.CDS.1647 or ERR2221126.contigs.RAST.CDS.1799 or ERR2221126.contigs.RAST.CDS.1218

63. L-histidine reversible transport via proton symport
   H+ [extracellular] + L-histidine [extracellular] <=> H+ [cytoplasm] + L-histidine [cytoplasm]

64. Hypoxanthine Transport
   Hypoxanthine [extracellular] <=> Hypoxanthine [cytoplasm]
   Genes: ERR2221126.contigs.RAST.CDS.310 or ERR2221126.contigs.RAST.CDS.1486

65. L-isoleucine reversible transport via proton symport
   H+ [extracellular] + L-isoleucine [extracellular] <=> H+ [cytoplasm] + L-isoleucine [cytoplasm]
   Genes: ERR2221126.contigs.RAST.CDS.1753 or ERR2221126.contigs.RAST.CDS.1798

66. isethionate transport via ABC system
   ATP [cytoplasm] + H2O [cytoplasm] + Isethionic acid [extracellular] => ADP [cytoplasm] + H+ [cytoplasm] + Isethionic acid [cytoplasm] + phosphate [cytoplasm]
   Genes: ERR2221126.contigs.RAST.CDS.1562 and unknown genes

67. L-cysteate transport via ABC system
   L-cysteate(1-) [extracellular] + ATP [cytoplasm] + H2O [cytoplasm] => L-cysteate(1-) [cytoplasm] + ADP [cytoplasm] + H+ [cytoplasm] + phosphate [cytoplasm]
   Genes: unknown gene and ERR2221126.contigs.RAST.CDS.1562 and unknown gene

68. L-leucine reversible transport via proton symport
   H+ [extracellular] + L-leucine [extracellular] <=> H+ [cytoplasm] + L-leucine [cytoplasm]
   Genes: ERR2221126.contigs.RAST.CDS.1798 or ERR2221126.contigs.RAST.CDS.1753

69. L-Lactate Reversible Transport via Proton Symport
   H+ [extracellular] + L-lactate [extracellular] <=> H+ [cytoplasm] + L-lactate [cytoplasm]

70. maltohexaose transport via ABC system
   ATP [cytoplasm] + H2O [cytoplasm] + Maltohexaose [extracellular] => ADP [cytoplasm] + H+ [cytoplasm] + Maltohexaose [cytoplasm] + phosphate [cytoplasm]
   Genes: ERR2221126.contigs.RAST.CDS.931 or ERR2221126.contigs.RAST.CDS.930 or ERR2221126.contigs.RAST.CDS.932

71. Maltotriose transport via ABC system, EC 3.6.3
   ATP [cytoplasm] + H2O [cytoplasm] + maltotriose [extracellular] => ADP [cytoplasm] + H+ [cytoplasm] + maltotriose [cytoplasm] + phosphate [cytoplasm]
   Genes: unknown gene and ERR2221126.contigs.RAST.CDS.932 and ERR2221126.contigs.RAST.CDS.931 and ERR2221126.contigs.RAST.CDS.930

72. maltose transport via ABC system, EC 3.6.3.19
   ATP [cytoplasm] + H2O [cytoplasm] + Maltose [extracellular] => ADP [cytoplasm] + H+ [cytoplasm] + Maltose [cytoplasm] + phosphate [cytoplasm]
   Genes: ERR2221126.contigs.RAST.CDS.1016 or (ERR2221126.contigs.RAST.CDS.931 and ERR2221126.contigs.RAST.CDS.930 and ERR2221126.contigs.RAST.CDS.932)

73. maltose transport via PEP:Pyr PTS
   Maltose [extracellular] + Phosphoenolpyruvate [cytoplasm] => Maltose 6-phosphate [cytoplasm] + Pyruvate [cytoplasm]
   Genes: ERR2221126.contigs.RAST.CDS.1402 and unknown gene and ERR2221126.contigs.RAST.CDS.918 and ERR2221126.contigs.RAST.CDS.918

74. mannotriose transport via ABC transporter
   ATP [cytoplasm] + H2O [cytoplasm] + mannotriose (beta-1,4) [extracellular] => ADP [cytoplasm] + H+ [cytoplasm] + mannotriose (beta-1,4) [cytoplasm] + phosphate [cytoplasm]

75. D-mannose transport via PEP:Pyr PTS
   D-Mannose [extracellular] + Phosphoenolpyruvate [cytoplasm] => D-Mannose 6-phosphate [cytoplasm] + Pyruvate [cytoplasm]
   Genes: ERR2221126.contigs.RAST.CDS.1828 or ERR2221126.contigs.RAST.CDS.834 or (unknown gene and (ERR2221126.contigs.RAST.CDS.835 or ERR2221126.contigs.RAST.CDS.1827) and (ERR2221126.contigs.RAST.CDS.1824 or ERR2221126.contigs.RAST.CDS.836 or ERR2221126.contigs.RAST.CDS.1826 or ERR2221126.contigs.RAST.CDS.1825) and (ERR2221126.contigs.RAST.CDS.1825 or ERR2221126.contigs.RAST.CDS.836 or ERR2221126.contigs.RAST.CDS.1824 or ERR2221126.contigs.RAST.CDS.1826) and ERR2221126.contigs.RAST.CDS.1402)

76. melibiose transport via ABC system (import)
   ATP [cytoplasm] + H2O [cytoplasm] + Melibiose [extracellular] => ADP [cytoplasm] + H+ [cytoplasm] + Melibiose [cytoplasm] + phosphate [cytoplasm]

77. L-methionyl-L-alanine transport via ABC system
   ATP [cytoplasm] + H2O [cytoplasm] + L-methionyl-L-alanine [extracellular] => ADP [cytoplasm] + H+ [cytoplasm] + L-methionyl-L-alanine [cytoplasm] + phosphate [cytoplasm]
   Genes: ERR2221126.contigs.RAST.CDS.1485 or ERR2221126.contigs.RAST.CDS.1077 or ERR2221126.contigs.RAST.CDS.1755 or ERR2221126.contigs.RAST.CDS.1757 or ERR2221126.contigs.RAST.CDS.1079 or ERR2221126.contigs.RAST.CDS.1483 or ERR2221126.contigs.RAST.CDS.1484 or ERR2221126.contigs.RAST.CDS.1076 or ERR2221126.contigs.RAST.CDS.1754 or ERR2221126.contigs.RAST.CDS.360 or ERR2221126.contigs.RAST.CDS.1758 or ERR2221126.contigs.RAST.CDS.1374 or ERR2221126.contigs.RAST.CDS.1762 or ERR2221126.contigs.RAST.CDS.1481 or ERR2221126.contigs.RAST.CDS.1924 or ERR2221126.contigs.RAST.CDS.1080 or ERR2221126.contigs.RAST.CDS.541 or ERR2221126.contigs.RAST.CDS.1760

78. D-methionine transport via ABC system
   ATP [cytoplasm] + H2O [cytoplasm] + D-Methionine [extracellular] => ADP [cytoplasm] + H+ [cytoplasm] + D-Methionine [cytoplasm] + phosphate [cytoplasm]
   Genes: ERR2221126.contigs.RAST.CDS.1532 and ERR2221126.contigs.RAST.CDS.1533 and unknown gene

79. L-methionine S-oxide transport via ABC system
   ATP [cytoplasm] + H2O [cytoplasm] + L-Methionine Sulfoxide [extracellular] => ADP [cytoplasm] + H+ [cytoplasm] + L-Methionine Sulfoxide [cytoplasm] + phosphate [cytoplasm]
   Genes: ERR2221126.contigs.RAST.CDS.1532 and unknown gene and ERR2221126.contigs.RAST.CDS.1533

80. L-methionine R-oxide transport via ABC system
   ATP [cytoplasm] + H2O [cytoplasm] + L-methionine-R-sulfoxide [extracellular] => ADP [cytoplasm] + H+ [cytoplasm] + L-methionine-R-sulfoxide [cytoplasm] + phosphate [cytoplasm]
   Genes: unknown gene and ERR2221126.contigs.RAST.CDS.1533 and ERR2221126.contigs.RAST.CDS.1532

81. L-methionine transport via ABC system
   ATP [cytoplasm] + H2O [cytoplasm] + L-methionine [extracellular] => ADP [cytoplasm] + H+ [cytoplasm] + L-methionine [cytoplasm] + phosphate [cytoplasm]
   Genes: ERR2221126.contigs.RAST.CDS.1533 and unknown gene and ERR2221126.contigs.RAST.CDS.1532

82. magnesium transport via ABC system, EC 3.6.3.2
   ATP [cytoplasm] + H2O [cytoplasm] + magnesium [extracellular] => ADP [cytoplasm] + H+ [cytoplasm] + magnesium [cytoplasm] + phosphate [cytoplasm]

83. Menaquinone secretion (menaquinone 7)
   Menaquinone 7 [extracellular] => Menaquinone 7 [cytoplasm]

84. mannitol transport via PEP:Pyr PTS
   D-Mannitol [extracellular] + Phosphoenolpyruvate [cytoplasm] => D-Mannitol 1-phosphate [cytoplasm] + Pyruvate [cytoplasm]
   Genes: ERR2221126.contigs.RAST.CDS.1103 and unknown gene and ERR2221126.contigs.RAST.CDS.1402 and ERR2221126.contigs.RAST.CDS.1103 and ERR2221126.contigs.RAST.CDS.1104

85. manganese transport in via proton symport
   H+ [extracellular] + Mn2+ [extracellular] => H+ [cytoplasm] + Mn2+ [cytoplasm]
   Genes: ERR2221126.contigs.RAST.CDS.2111

86. MOPS transport via ABC system
   ATP [cytoplasm] + H2O [cytoplasm] + 3-(n-Morpholino)Propanesulfonic Acid [extracellular] => ADP [cytoplasm] + H+ [cytoplasm] + 3-(n-Morpholino)Propanesulfonic Acid [cytoplasm] + phosphate [cytoplasm]
   Genes: unknown genes and ERR2221126.contigs.RAST.CDS.1562

87. methanesulfonate transport via ABC system (periplasm)
   ATP [cytoplasm] + H2O [cytoplasm] + methanesulfonate [extracellular] => ADP [cytoplasm] + H+ [cytoplasm] + methanesulfonate [cytoplasm] + phosphate [cytoplasm]
   Genes: unknown genes and ERR2221126.contigs.RAST.CDS.1562

88. Nicotinic acid transport by proton symport reversible
   H+ [cytoplasm] + Nicotinate [cytoplasm] <=> H+ [extracellular] + Nicotinate [extracellular]

89. Sodium Proton Antiporter (H:Na Is 1:1)
   H+ [extracellular] + Sodium [cytoplasm] <=> H+ [cytoplasm] + Sodium [extracellular]
   Genes: ERR2221126.contigs.RAST.CDS.1464 or ERR2221126.contigs.RAST.CDS.747 or (unknown gene and (ERR2221126.contigs.RAST.CDS.747 or ERR2221126.contigs.RAST.CDS.1464))

90. Transport of Ammonium ion, EC 3.2.1.18
   Ammonium [extracellular] <=> Ammonium [cytoplasm]

91. NMN permease
   NMN [extracellular] => NMN [cytoplasm]
   Genes: ERR2221126.contigs.RAST.CDS.1112

92. nitrite transport in via proton symport, reversible
   H+ [extracellular] + Nitrite [extracellular] <=> H+ [cytoplasm] + Nitrite [cytoplasm]
   Genes: ERR2221126.contigs.RAST.CDS.1810

93. O2 transport in via diffusion
   O2 [extracellular] => O2 [cytoplasm]

94. Octadecanoate transport via proton symport
   H+ [extracellular] + octadecanoate (n-C18:0) [extracellular] => H+ [cytoplasm] + octadecanoate (n-C18:0) [cytoplasm]

95. Lead (Pb+2) ABC transporter
   ATP [cytoplasm] + H2O [cytoplasm] + Lead [cytoplasm] => ADP [cytoplasm] + H+ [cytoplasm] + Lead [extracellular] + phosphate [cytoplasm]
   Genes: ERR2221126.contigs.RAST.CDS.1565 or ERR2221126.contigs.RAST.CDS.1647 or ERR2221126.contigs.RAST.CDS.1218 or ERR2221126.contigs.RAST.CDS.1799

96. L-phenylalanine reversible transport via proton symport
   H+ [extracellular] + L-phenylalanine [extracellular] <=> H+ [cytoplasm] + L-phenylalanine [cytoplasm]

97. phosphate transport via ABC system, EC 3.6.3.27
   ATP [cytoplasm] + H2O [cytoplasm] + phosphate [extracellular] => ADP [cytoplasm] + H+ [cytoplasm] + 2 phosphate [cytoplasm]
   Genes: ERR2221126.contigs.RAST.CDS.678 and (ERR2221126.contigs.RAST.CDS.674 or ERR2221126.contigs.RAST.CDS.675) and ERR2221126.contigs.RAST.CDS.676 and ERR2221126.contigs.RAST.CDS.677

98. Pantothenate transport via ECF transporter
   ATP [cytoplasm] + H2O [cytoplasm] + (R)-Pantothenate [extracellular] => ADP [cytoplasm] + H+ [cytoplasm] + phosphate [cytoplasm] + (R)-Pantothenate [cytoplasm]

99. L-proline transport via ABC system
   ATP [cytoplasm] + H2O [cytoplasm] + L-proline [extracellular] => ADP [cytoplasm] + H+ [cytoplasm] + phosphate [cytoplasm] + L-proline [cytoplasm]
   Genes: ERR2221126.contigs.RAST.CDS.1796 or ERR2221126.contigs.RAST.CDS.1797

100. Putrescine-ABC transport, EC 3.6.3.31
   ATP [cytoplasm] + H2O [cytoplasm] + Putrescine [extracellular] => ADP [cytoplasm] + H+ [cytoplasm] + phosphate [cytoplasm] + Putrescine [cytoplasm]
   Genes: ERR2221126.contigs.RAST.CDS.1814 and unknown genes and ERR2221126.contigs.RAST.CDS.1811 and ERR2221126.contigs.RAST.CDS.1813 and unknown gene and ERR2221126.contigs.RAST.CDS.1812

101. raffinose transport via ABC system (import)
   ATP [cytoplasm] + H2O [cytoplasm] + Raffinose [extracellular] => ADP [cytoplasm] + H+ [cytoplasm] + phosphate [cytoplasm] + Raffinose [cytoplasm]

102. riboflavin transport in via proton symport reversible
   H+ [extracellular] + Riboflavin [extracellular] <=> H+ [cytoplasm] + Riboflavin [cytoplasm]
   Genes: ERR2221126.contigs.RAST.CDS.2112

103. salicin transport via PEP:Pyr PTS
   Phosphoenolpyruvate [cytoplasm] + Salicin [extracellular] => Pyruvate [cytoplasm] + Salicin 6-phosphate [cytoplasm]
   Genes: unknown genes and ERR2221126.contigs.RAST.CDS.1402 and unknown genes

104. D sorbitol transport via PEPPyr PTS
   Phosphoenolpyruvate [cytoplasm] + D-glucitol [extracellular] => Pyruvate [cytoplasm] + D-Sorbitol 6-phosphate [cytoplasm]
   Genes: unknown genes and ERR2221126.contigs.RAST.CDS.1402 and unknown genes

105. L-serine reversible transport via proton symport
   H+ [extracellular] + L-serine [extracellular] <=> H+ [cytoplasm] + L-serine [cytoplasm]
   Genes: ERR2221126.contigs.RAST.CDS.1132 or ERR2221126.contigs.RAST.CDS.267

106. Siroheme transport via ABC system
   ATP [cytoplasm] + H2O [cytoplasm] + Siroheme [extracellular] => ADP [cytoplasm] + H+ [cytoplasm] + phosphate [cytoplasm] + Siroheme [cytoplasm]

107. sulfate transport in via proton symport
   H+ [extracellular] + sulfate [extracellular] <=> H+ [cytoplasm] + sulfate [cytoplasm]

108. spermidine transport via ABC system, EC 3.6.3.31
   ATP [cytoplasm] + H2O [cytoplasm] + Spermidine [extracellular] => ADP [cytoplasm] + H+ [cytoplasm] + phosphate [cytoplasm] + Spermidine [cytoplasm]
   Genes: unknown gene and ERR2221126.contigs.RAST.CDS.1814 and unknown gene and ERR2221126.contigs.RAST.CDS.1812 and ERR2221126.contigs.RAST.CDS.1813 and ERR2221126.contigs.RAST.CDS.1811 and unknown gene

109. succinate transport via proton symport
   H+ [extracellular] + Succinate [extracellular] <=> H+ [cytoplasm] + Succinate [cytoplasm]

110. sucrose transport via PEP:Pyr PTS, EC 2.7.1.69
   Phosphoenolpyruvate [cytoplasm] + Sucrose [extracellular] => Pyruvate [cytoplasm] + Sucrose 6-phosphate [cytoplasm]
   Genes: ERR2221126.contigs.RAST.CDS.1402 and ERR2221126.contigs.RAST.CDS.926 and ERR2221126.contigs.RAST.CDS.926 and unknown gene

111. sulfoacetate transport via ABC system
   ATP [cytoplasm] + H2O [cytoplasm] + sulfoacetate [extracellular] => ADP [cytoplasm] + H+ [cytoplasm] + phosphate [cytoplasm] + sulfoacetate [cytoplasm]
   Genes: unknown genes and ERR2221126.contigs.RAST.CDS.1562

112. taurine transport via ABC system, EC 3.6.3.36
   ATP [cytoplasm] + H2O [cytoplasm] + Taurine [extracellular] => ADP [cytoplasm] + H+ [cytoplasm] + phosphate [cytoplasm] + Taurine [cytoplasm]
   Genes: ERR2221126.contigs.RAST.CDS.1562 and unknown genes

113. thiamine transport via ABC system
   ATP [cytoplasm] + H2O [cytoplasm] + Thiamin [extracellular] => ADP [cytoplasm] + H+ [cytoplasm] + phosphate [cytoplasm] + Thiamin [cytoplasm]
   Genes: ERR2221126.contigs.RAST.CDS.1571 and ERR2221126.contigs.RAST.CDS.1570 and unknown gene

114. trehalose transport via PEP:Pyr PTS, EC 2.7.1.69
   Phosphoenolpyruvate [cytoplasm] + Trehalose [extracellular] => Pyruvate [cytoplasm] + alpha,alpha-Trehalose 6-phosphate [cytoplasm]
   Genes: ERR2221126.contigs.RAST.CDS.1438 and ERR2221126.contigs.RAST.CDS.1438 and unknown gene and ERR2221126.contigs.RAST.CDS.1402

115. L-tryptophan reversible transport via proton symport
   H+ [extracellular] + L-tryptophan [extracellular] <=> H+ [cytoplasm] + L-tryptophan [cytoplasm]

116. Tetradecanoate transport via proton symport
   H+ [extracellular] + tetradecanoate (n-C14:0) [extracellular] => H+ [cytoplasm] + tetradecanoate (n-C14:0) [cytoplasm]

117. Tetradecanoate (Transport)
   tetradecanoate (n-C14:0) [extracellular] <=> tetradecanoate (n-C14:0) [cytoplasm]

118. L-tyrosine reversible transport via proton symport
   H+ [extracellular] + L-tyrosine [extracellular] <=> H+ [cytoplasm] + L-tyrosine [cytoplasm]

119. uracil transport in via proton symport
   H+ [extracellular] + uracil [extracellular] => H+ [cytoplasm] + uracil [cytoplasm]
   Genes: ERR2221126.contigs.RAST.CDS.610

120. Urea Transport via Facilitate Diffusion
   Urea [extracellular] <=> Urea [cytoplasm]
   Genes: ERR2221126.contigs.RAST.CDS.1660

121. L-valine reversible transport via proton symport
   H+ [extracellular] + L-valine [extracellular] <=> H+ [cytoplasm] + L-valine [cytoplasm]
   Genes: ERR2221126.contigs.RAST.CDS.1798 or ERR2221126.contigs.RAST.CDS.1753

122. xanthine transport in via proton symport
   H+ [extracellular] + Xanthine [extracellular] => H+ [cytoplasm] + Xanthine [cytoplasm]
   Genes: ERR2221126.contigs.RAST.CDS.470

123. zinc transport via ABC system, EC 3.6.3.5
   ATP [cytoplasm] + H2O [cytoplasm] + Zinc [extracellular] => ADP [cytoplasm] + H+ [cytoplasm] + phosphate [cytoplasm] + Zinc [cytoplasm]
   Genes: ERR2221126.contigs.RAST.CDS.948 and ERR2221126.contigs.RAST.CDS.949 and ERR2221126.contigs.RAST.CDS.947

124. Major Facilitator (Mfs) Tcdb:2.A.18.6.3
   L-glutamate [extracellular] + Sodium [extracellular] => L-glutamate [cytoplasm] + Sodium [cytoplasm]
   Genes: ERR2221126.contigs.RAST.CDS.2071

125. Major Facilitator(MFS) TCDB:2.A.1.14.6
   Chloride [extracellular] <=> Chloride [cytoplasm]

126. Copper transport via ABC system, EC 3.6.3.4
   ATP [cytoplasm] + Cu2+ [extracellular] + H2O [cytoplasm] => ADP [cytoplasm] + Cu2+ [cytoplasm] + H+ [cytoplasm] + phosphate [cytoplasm]
   Genes: ERR2221126.contigs.RAST.CDS.1565 or ERR2221126.contigs.RAST.CDS.1647 or ERR2221126.contigs.RAST.CDS.1218 or ERR2221126.contigs.RAST.CDS.1799

127. Copper export via ATPase, EC 3.6.3, 3.6.3.4
   ATP [cytoplasm] + Cu2+ [cytoplasm] + H2O [cytoplasm] => ADP [cytoplasm] + Cu2+ [extracellular] + H+ [cytoplasm] + phosphate [cytoplasm]
   Genes: ERR2221126.contigs.RAST.CDS.1218 or ERR2221126.contigs.RAST.CDS.1799 or ERR2221126.contigs.RAST.CDS.1647 or ERR2221126.contigs.RAST.CDS.1565

128. potassium transport via uniport reversible (facilitated diffusion)
   potassium [extracellular] <=> potassium [cytoplasm]

129. potassium proton antiporter irreversible
   H+ [extracellular] + potassium [cytoplasm] => H+ [cytoplasm] + potassium [extracellular]
   Genes: ERR2221126.contigs.RAST.CDS.782 or ERR2221126.contigs.RAST.CDS.1416

130. L-lysine reversible transport via proton symport
   H+ [extracellular] + L-lysine [extracellular] <=> H+ [cytoplasm] + L-lysine [cytoplasm]
   Genes: ERR2221126.contigs.RAST.CDS.140

131. L-lysine transport out via proton antiport (cytoplasm to extracellular)
   H+ [extracellular] + L-lysine [cytoplasm] => H+ [cytoplasm] + L-lysine [extracellular]
   Genes: ERR2221126.contigs.RAST.CDS.1804

132. D-ribose transport out via ABC system
   ATP [cytoplasm] + H2O [cytoplasm] + D-ribose [cytoplasm] => ADP [cytoplasm] + H+ [cytoplasm] + phosphate [cytoplasm] + D-ribose [extracellular]
   Genes: unknown genes and ERR2221126.contigs.RAST.CDS.1818 and unknown gene

133. D-ribose transport via ABC system, EC 3.6.3.17
   ATP [cytoplasm] + H2O [cytoplasm] + D-ribose [extracellular] => ADP [cytoplasm] + H+ [cytoplasm] + phosphate [cytoplasm] + D-ribose [cytoplasm]
   Genes: unknown genes and ERR2221126.contigs.RAST.CDS.1818 and unknown gene) or ERR2221126.contigs.RAST.CDS.1819

Subsystem: Transport, extracellular